Pathway: Ribosome biogenesis in eukaryotes - Streptomyces spongiicola
KEGG pathway sspo03008
Organism: Streptomyces spongiicola (Prokaryotes > Bacteria > Actinomycetota > Streptomyces)
Genes are placed on KEGG's reference pathway by orthology. The organism may not use every step.
Class: Genetic Information Processing > Translation

Ribosomes are the cellular factories responsible for making proteins. In eukaryotes, ribosome biogenesis involves the production and correct assembly of four rRNAs and about 80 ribosomal proteins. It requires hundreds of factors not present in the mature particle. In the absence of these proteins, ribosome biogenesis is stalled and cell growth is terminated even under optimal growth conditions. The primary pre-rRNA transcript is assembled into the 90S pre-ribosome, which contains both 40S and 60S assembly factors. Within this complex, the pre-rRNA is cleaved. pre-60S ribosomes are subjected to several sequential processing steps in the nucleoplasm involving numerous assembly intermediates before it is exported to the cytoplasm and matured into the 60S ribosomal subunit. The pre-40S ribosome is matured to the small ribosomal subunit in the cytoplasm by cleavage.

Genes
DDQ41_20835: ribonuclease III [K03685; EC 3.1.26.3]
DDQ41_07515: oligoribonuclease [K13288; EC 3.1.-.-]
